Alpha-ribazole biosynthesis in Leptospira santarosai str. MOR084

Class: Nucleoside biosynthesis. Proteins placed by automatic annotation (unreviewed entries).

Sub-pathway: alpha-ribazole from 5,6-dimethylbenzimidazole
Step 1 of 2: nicotinate-nucleotide--dimethylbenzimidazole phosphoribosyltransferase (EC 2.4.2.21). Genes: cobT (LEP1GSC179_3204, A0A0E2BEN9)
  5,6-dimethylbenzimidazole + nicotinate beta-D-ribonucleotide = alpha-ribazole 5'-phosphate + nicotinate + H(+) [RHEA:11196]
